Leucine biosynthesis

Organism: Coffea canephora
Source: Plant Reactome R-CCN-1119540; GO: L-leucine biosynthetic process (GO:0009098)

Inferred computationally, by protein orthology, from the curated rice pathway; names of forms and residue numbers follow that pathway's proteins.

Part of: Amino acid biosynthesis

Steps, following the curated links (steps without a link are placed after those that make their inputs):

Step 1. 2-isopropylmalate synthase
Inputs: KIV + Ac-CoA + H2O
Outputs: 2-isopropylmalate + CoA-SH
Takes place in: cytosol
Catalysed by: GSCOC_T00011351001, 2-isopropylmalate synthase activity (EC 2.3.3.13)
Where:
  KIV = 3-methyl-2-oxobutanoate
  Ac-CoA = acetyl-CoA(4-)
  2-isopropylmalate = (2S)-2-isopropylmalate(2-)
  CoA-SH = coenzyme A(4-)
Follows, from another pathway: dihydroxy-acid dehydratase (in Valine biosynthesis)
Leads to: step 2

Step 2. 3-isopropylmalate dehydratase
Inputs: 2-isopropylmalate
Outputs: 3-isopropylmalate
Takes place in: cytosol
Catalysed by: 3-isopropylmalate dehydratase, 3-isopropylmalate dehydratase activity (EC 4.2.1.33)
Where:
  3-isopropylmalate = (2R,3S)-3-isopropylmalate(2-)
  3-isopropylmalate dehydratase = any of GSCOC_T00026435001, GSCOC_T00030510001
Leads to: step 3

Step 3. 3-isopropylmalate dehydrogenase
Inputs: 3-isopropylmalate + NAD+
Outputs: 2-isopropyl-3-oxosuccinate + NADH + H+
Takes place in: cytosol
Catalysed by: 3-isopropylmalate dehydrogenase [mitochondrial matrix], 3-isopropylmalate dehydrogenase activity (EC 1.1.1.85)
Where:
  2-isopropyl-3-oxosuccinate = (2S)-2-isopropyl-3-oxosuccinate(2-)
  3-isopropylmalate dehydrogenase = any of GSCOC_T00041019001, Homologues of IDH (NAD) c (LOC_OS01G16900.1)
  Homologues of IDH (NAD) c (LOC_OS01G16900.1) = any of GSCOC_T00023702001, GSCOC_T00024331001

Step 4. Branched-chain amino acid aminotransferase
Inputs: KIC + L-Glu
Outputs: L-Leu + 2OG
Takes place in: cytosol
Catalysed by: GSCOC_T00040100001, branched-chain-amino-acid:2-oxoglutarate transaminase activity (EC 2.6.1.42)
Where:
  KIC = 4-methyl-2-oxopentanoate
  L-Glu = L-glutamate(1-)
  L-Leu = L-leucine zwitterion
  2OG = 2-oxoglutarate(2-)

Genes (7): GSCOC_T00011351001, GSCOC_T00023702001, GSCOC_T00024331001, GSCOC_T00026435001, GSCOC_T00030510001, GSCOC_T00040100001, GSCOC_T00041019001